A KEGG organism pathway
Organism: Corynebacterium ulcerans 809 (Prokaryotes > Bacteria > Actinomycetota > Corynebacterium)
Genes are placed on KEGG's reference pathway by orthology. The organism may not use every step.

## Genes
* CULC809_00252: endonuclease III [K10773; EC 3.2.2.-, 4.2.99.18]
* ung (CULC809_00972): uracil-DNA glycosylase [K03648; EC 3.2.2.27]
* mutY (CULC809_01839a): A/G-specific DNA glycosylase [K03575; EC 3.2.2.31]
* fpg2 (CULC809_01439): Formamidopyrimidine-DNA glycosylase [K10563; EC 3.2.2.23, 4.2.99.18]
* fpg1 (CULC809_02127): Formamidopyrimidine-DNA glycosylase [K10563; EC 3.2.2.23, 4.2.99.18]
* CULC809_00680: hypothetical protein [K05522; EC 3.2.2.-, 4.2.99.18]
* tagA (CULC809_00134): DNA-3-methyladenine glycosidase I [K01246; EC 3.2.2.20]
* CULC809_00679: hypothetical protein [K03649; EC 3.2.2.28]
* CULC809_00507: hypothetical protein [K01142; EC 3.1.11.2]
* xthA (CULC809_01901): exodeoxyribonuclease III [K01142; EC 3.1.11.2]
* polA (CULC809_00985): DNA polymerase I [K02335; EC 2.7.7.7]
* lig (CULC809_00915): DNA ligase [K01972; EC 6.5.1.2]

The pathway described above: Base excision repair - Corynebacterium ulcerans 809
KEGG pathway cuc03410
Class: Genetic Information Processing > Replication and repair
